# beta-Lactam resistance - Psychrobacter urativorans
KEGG pathway pur01501
Organism: Psychrobacter urativorans (Prokaryotes > Bacteria > other Gammaproteobacteria > Psychrobacter)
Projected from a reference pathway through KEGG orthologs, so not all of it need apply to this organism.
Class: Human Diseases > Drug resistance: antimicrobial

Interactions and regulation (reference wiring, genes placed by orthology)
* Key: -> activation, -| inhibition, => induced expression, =| repressed expression, --- binding, -+- dissociation, ..> indirect effect, -/- lost interaction, ... state change.
* beta-Lactam antibiotics -| AOC03_04940 [mrcA]; AOC03_03005 [mrdA]; AOC03_05850 [ftsI]; the complex of AOC03_03335 [acrB] + AOC03_03330 [acrA] + AOC03_03340 [oprM]
* beta-Lactam antibiotics -> AOC03_00520 [ampG] (indirect effect)
* AOC03_00520 [ampG] -> AOC03_08005 [nagZ] (indirect effect)

Genes
* AOC03_00520: MFS transporter [K08218]
* AOC03_08005: beta-hexosaminidase [K01207; EC 3.2.1.52]
* AOC03_03330: hypothetical protein [K03585]
* AOC03_03335: multidrug transporter [K18138]
* AOC03_03340: transporter [K18139]
* AOC03_04940: penicillin-binding protein 1A [K05366; EC 2.4.99.28, 3.4.16.4]
* AOC03_03005: penicillin-binding protein [K05515; EC 3.4.16.4]
* AOC03_05850: peptidoglycan synthetase [K03587; EC 3.4.16.4]
